Psmc3
Organism: Rattus norvegicus (translated from human by orthology)
Identifier: A0A8I5ZUG8

Regulation collected from pathway and interaction resources:
Snca (Alpha-synuclein) inhibits Psmc3 [BioGRID, Wang; PMID 12551928, 15591046]
Signalling regulators without a cited paper, each activates Psmc3: A0A8I6A6S0, Cdk5 [PhosphoNetworks, Wang]; A6IP60, A6J6S3, A6JH03, Aurkb, Camkk1, Clk2, Mapkapk5, Nek2l1, Tgfbr2, Wee1 [Wang]; Lta, Tnf [KEGG]
Binding partners, no direction known: A0A023IKC9 [Macrophage, Wang; PMID 15653075]; A0A8I5ZNE7 [HINT, Macrophage, Wang; PMID 33961781, 35271311, 9476896]; A0A8I6A8J5 [HINT, Wang; PMID 26496610, 27791164, 29636472, 30479383, 32783951, 33961781, 35477760, 35858375]; A0A8I6ADL0 [Macrophage, Wang; PMID 9476896]; A6JUD4 [HINT, Macrophage, Wang; PMID 19490896, 33961781, 9476896]; A6JWF9 [HINT, Macrophage, Wang; PMID 33961781, 35271311, 9476896]; A6K5A1 [HINT, Macrophage, Wang; PMID 22901813, 27342858, 27428775, 27791164, 28292943, 28541292, 28689658, 29636472, 30479383, 32783951, 33961781, 35271311, 35477760, 35858375, 9476896]; A6KDZ6 [HINT, HuRI, IntAct, Macrophage, SPIKE, Wang; PMID 19490896, 27342858, 27428775, 27791164, 28292943, 28541292, 28689658, 29636472, 30479383, 32783951, 33961781, 35271311, 35477760, 35858375, 25416956, 32296183, 9476896, 16713569]; Amotl2 [HINT, HuRI, IntAct; PMID 24255178, 32296183]; Atxn1 [HPRD, IntAct, SPIKE; PMID 16713569, 32814053]; Fbxo28 [HINT, HuRI, IntAct; PMID 33961781, 32296183]; Ndrg1 [HPRD, SPIKE; PMID 17220478, 17145710]; Psma1 [HINT, Macrophage, Wang; PMID 27342858, 27428775, 27791164, 28292943, 28541292, 29636472, 30479383, 32783951, 35271311, 35477760, 35858375, 15653075, 9620878, 9741626]; Psma2 [HINT, Macrophage, SPIKE, Wang; PMID 33961781, 35271311, 15653075, 9620878, 9741626, 16713569]; Psma3 [HINT, Macrophage, Wang; PMID 27342858, 27428775, 27791164, 28292943, 28541292, 29636472, 30479383, 32783951, 35271311, 35477760, 35858375, 15653075, 9620878, 9741626]; Psma4 [Macrophage, Wang; PMID 15653075, 9620878, 9741626]; Psma5 [HINT, Macrophage, Wang; PMID 27342858, 27428775, 27791164, 28292943, 28541292, 29636472, 30479383, 32783951, 35271311, 35477760, 35858375, 15653075, 9620878, 9741626]; Psma7 [Macrophage, Wang; PMID 15653075, 9620878, 9741626]; Psmb1 [Macrophage, Wang; PMID 9620878, 9741626]; Psmb2 [HINT, Macrophage, Wang; PMID 35271311, 35858375, 9620878, 9741626]; Psmb3 [HINT, Macrophage, Wang; PMID 33961781, 35271311, 15653075, 9620878, 9741626]; Psmb4 [Macrophage, Wang; PMID 15653075, 9620878, 9741626]; Psmb5 [Macrophage, Wang; PMID 9620878, 9741626]; Psmb6 [Macrophage, Wang; PMID 15653075, 9620878, 9741626]; Psmb6l1 [Macrophage, Wang; PMID 15653075, 9620878, 9741626]; Psmb7 [HINT, Macrophage, Wang; PMID 33961781, 35271311, 15653075, 9620878, 9741626]; Psmb8 [Macrophage, Wang; PMID 15653075, 9620878, 9741626]; Psmc1 [HINT, Macrophage, Wang; PMID 26496610, 27342858, 27791164, 29636472, 30479383, 32783951, 33961781, 35271311, 35477760, 9476896]; Psmc3 [BioGRID, HINT, HPRD, HuRI, IntAct, Lit-BM-17; PMID 37256937, 11463857, 21675959, 28292943, 8419915, 25416956, 32296183]; Psmc4 [HINT, HPRD, IntAct, Lit-BM-17, Macrophage, SPIKE, Wang; PMID 17353931, 27342858, 27428775, 27791164, 28292943, 28541292, 29636472, 30479383, 32783951, 33961781, 35271311, 35477760, 35858375, 8419915, 11463857, 22275368, 26186194, 9476896, 16713569]
Binding partners, no direction known: Psmc5 [BioGRID, HINT, HPRD, Lit-BM-17, Macrophage, SPIKE, Wang; PMID 20431057, 11463857, 19490896, 28292943, 29636472, 30479383, 33961781, 35271311, 35477760, 35858375, 20810900, 22275368, 26186194, 9476896, 16713569]; Psmd10 [HINT, IntAct, SPIKE, Wang; PMID 17353931, 19490896, 33961781, 17145710]; Psmd11 [HINT, Macrophage, Wang; PMID 33961781, 35271311, 9476896]; Psmd12 [HINT, Wang; PMID 28292943, 33961781, 35271311]; Psmd13 [HINT, IntAct, Macrophage, SPIKE, Wang; PMID 17353931, 29636472, 30479383, 32783951, 33961781, 35271311, 35477760, 9476896]; Psmd2 [HINT, Macrophage, Wang; PMID 33961781, 35271311, 9476896]; Psmd4 [HINT, Macrophage, SPIKE, Wang; PMID 16990800, 27791164, 28292943, 29636472, 30479383, 32783951, 33961781, 35271311, 35477760, 35858375, 9476896]; Psmd6 [HINT, IntAct, Macrophage, SPIKE, Wang; PMID 17353931, 33961781, 35271311, 9476896, 17145710]; Psmd7 [HINT, Macrophage, Wang; PMID 19615732, 27791164, 28292943, 29636472, 30479383, 32783951, 33961781, 35271311, 35477760, 35858375, 9476896]; Psmd8 [Macrophage, Wang; PMID 9476896]; Stx11 [HPRD, SPIKE; PMID 16169070, 16713569]; Traf4 [HINT, HuRI, InnateDB, IntAct, Lit-BM-17; PMID 16969126, 33961781, 32296183, 26186194]; Traf6 [CancerCellMap, HPRD, InnateDB, NetPath, SPIKE, Wang; PMID 14743216, 17145710]; Txnrd2 [Lit-BM-17, SPIKE; PMID 11463857, 16713569]; Uchl5 [HINT, Wang; PMID 18922472, 19490896, 19615732, 33961781, 35271311]; Vhl [HPRD, Lit-BM-17, SPIKE; PMID 14556007, 16713569]